spermine and spermidine degradation I

Organism: Prunus avium
Source: SweetcherryCyc enzyme list, placed on PMN pathways by enzyme name (computationally predicted pathway/genome database)

Identifier: PWY-6117
Synonyms: polyamine degradation I
Pathway class: Spermine and Spermidine Degradation
Expected taxonomic range: Opisthokonta; Apicomplexa
References: PMID 13678416, 16756494, 15221502, 17371265

Summary (from the reference record of this pathway):
General Background Polyamines such as spermine and spermidine are required for normal cellular function through their interaction with cellular macromolecules. They are critical regulators of cell growth, differentiation and death. Their metabolism is complex and many mechanisms regulate their levels to maintain polyamine homeostasis, including transcriptional, translational and post-translational regulation. Polyamine research has been of particular interest in the development of drugs to treat parasitic infections and cancer. Polyamines are found in all forms of life with the exception of the Methanobacteriales and Halobacteriales orders of archaea. In eukaryotic cells, the three polyamines spermine, spermidine and putrescine are biosynthesized from L-arginine (via L-ornithine) and L-methionine (see pathways spermine biosynthesis, spermidine biosynthesis I and putrescine biosynthesis III). Their degradation has been described as a retroconversion (or counter-conversion) of the biosynthetic process. Reviewed in [PMID 13678416] and [PMID 16756494]. Also see putrescine degradation III. About This Pathway In mammalian cells, the main mechanism for spermine and spermidine degradation involves the use of acetyl-CoA to convert them to N1-acetylated derivatives in the cytosol (a rate-limiting, or regulatory step) controlled by the inducible enzyme spermidine/spermine N1-acetyltransferase. This is followed by oxidation of the N1-acetylated derivatives in perosxisomes by a peroxisomal polyamine oxidase that has a preference for acetylated substrates. In addition, a cytosolic spermine oxidase degrades spermine to spermidine. The 3-aminopropanal formed in this reaction is an intermediate in β-alanine biosynthesis (see β-alanine biosynthesis I and β-alanine biosynthesis). The metabolic fate of 3-acetamidopropanal is unclear, although it may be metabolized within peroxisomes by aldehyde and alcohol dehydrogenases and may give rise to β-alanine via EC 3.5.1.21 (reviewed in [PMID 15221502]). Hydrogen peroxide may be degraded by peroxisomal catalase. In addition to their retroconversion to spermidine or putrescine, the N1-acetylated derivatives are also be exported from normal cells into the extracellular environment, as is putrescine. However, they are found in high concentration inside cancer cells, which links altered polyamine metabolism with carcinogenesis. This is an active field of research. The direct conversion of spermine to spermidine without acetylation, via spermine oxidase, is a more recent discovery and its significance to polyamine metabolism is under investigation. Reviewed in [PMID 13678416, 16756494] and [PMID 17371265].

Reactions in order:
1. acetyl-CoA + spermine => N1-acetylspermine + coenzyme A + H+ (EC 2.3.1.57; RXN-9939)
   no enzyme is linked to this step in the database
2. N1-acetylspermine + dioxygen + H2O => spermidine + 3-acetamidopropanal + hydrogen peroxide (EC 1.5.3.13; RXN-9940)
   no enzyme is linked to this step in the database
3. spermine + dioxygen + H2O => spermidine + 3-aminopropanal + hydrogen peroxide (EC 1.5.3.17, 1.5.3.16; RXN-9015)
   enzyme: spermine oxidase, encoded by PAV_SC0001124.1_G400.1.MK, PAV_SC0001183.1_G600.1.MK, PAV_SC0001215.1_G150.1.MK, PAV_SC0000212.1_G1920.1.MK, PAV_SC0000367.1_G050.1.MK, PAV_SC0002208.1_G020.1.MK, PAV_SC0002607.1_G020.1.MK, PAV_SC0003905.1_G050.1.MK, PAV_SC0004288.1_G010.1.BR
4. acetyl-CoA + spermidine => N1-acetylspermidine + H+ + coenzyme A (EC 2.3.1.57; SPERMACTRAN-RXN)
   enzyme: diamine N-acetyltransferase, encoded by PAV_SC0000700.1_G1380.1.MK, PAV_SC0000449.1_G480.1.MK, PAV_SC0000449.1_G490.1.MK, PAV_SC0000449.1_G510.1.MK, PAV_CO4038407.1_G010.1.MK
   follows step 2
5. N1-acetylspermidine + dioxygen + H2O => putrescine + 3-acetamidopropanal + hydrogen peroxide (EC 1.5.3.13, 1.5.3.17; RXN-12091)
   enzyme: N1-acetylspermidine oxidase, encoded by PAV_SC0001124.1_G400.1.MK, PAV_SC0001183.1_G600.1.MK, PAV_SC0001215.1_G150.1.MK, PAV_SC0000212.1_G1920.1.MK, PAV_SC0000367.1_G050.1.MK, PAV_SC0002208.1_G020.1.MK, PAV_SC0002607.1_G020.1.MK, PAV_SC0003905.1_G050.1.MK

Genes (14): PAO4, FLD, PAV_SC0001215.1_G150.1.MK, PAO5, LDL1, LDL3, LDL2, PAV_SC0003905.1_G050.1.MK, PAV_SC0004288.1_G010.1.BR, PAV_SC0000700.1_G1380.1.MK, PAV_SC0000449.1_G480.1.MK, PAV_SC0000449.1_G490.1.MK, PAV_SC0000449.1_G510.1.MK, PAV_CO4038407.1_G010.1.MK
